# RNA degradation - Trichomycterus rosablanca
KEGG pathway trn03018
Organism: Trichomycterus rosablanca (Eukaryotes > Animals > Fishes > Siluriformes)
Genes are placed on KEGG's reference pathway by orthology. The organism may not use every step.
Class: Genetic Information Processing > Folding, sorting and degradation

Interactions and regulation (reference wiring, genes placed by orthology):
Key: -> activation, -| inhibition, => induced expression, =| repressed expression, --- binding, -+- dissociation, ..> indirect effect, -/- lost interaction, ... state change.
pan2 --- pan3
pabpc1a group (pabpc1a, pabpc1l, pabpc4, pabpc1b) --- tob1a group (tob1a, btg2, btg4, btg1, tob1b, si:dkey-42i9.4, 134309230 [TOB], si:dkey-79d12.5)
pabpc1a group -> pan3 (binding/association)
pabpc1a group -> cnot7/cnot8

Genes:
pfkpa (134309810): 6-phosphofructokinase 1 [K00850; EC 2.7.1.11]
pfkmb (134317193): 6-phosphofructokinase 1 [K00850; EC 2.7.1.11]
pfkla (134324615): 6-phosphofructokinase 1 [K00850; EC 2.7.1.11]
pfklb (134331954): 6-phosphofructokinase 1 [K00850; EC 2.7.1.11]
pfkma (134333952): 6-phosphofructokinase 1 [K00850; EC 2.7.1.11]
134326613: polyribonucleotide nucleotidyltransferase [K00962; EC 2.7.7.8]
parn (134329216): poly(A)-specific ribonuclease [K01148; EC 3.1.13.4]
134303126: enolase 1/2/3 [K01689; EC 4.2.1.11]
eno2 (134305205): enolase 1/2/3 [K01689; EC 4.2.1.11]
eno1b (134316597): enolase 1/2/3 [K01689; EC 4.2.1.11]
eno3 (134333410): enolase 1/2/3 [K01689; EC 4.2.1.11]
eno1a (134333998): enolase 1/2/3 [K01689; EC 4.2.1.11]
tent4b (134304189): non-canonical poly(A) RNA polymerase PAPD5/7 [K03514; EC 2.7.7.19]
134310272: non-canonical poly(A) RNA polymerase PAPD5/7 [K03514; EC 2.7.7.19]
tent4a (134328763): non-canonical poly(A) RNA polymerase PAPD5/7 [K03514; EC 2.7.7.19]
exosc9 (134326121): exosome complex component RRP45 [K03678]
exosc2 (134303551): exosome complex component RRP4 [K03679]
134319687: stress-70 protein, mitochondrial-like [K04043]
hspd1 (134324178): chaperonin GroEL [K04077; EC 5.6.1.7]
exosc1 (134328308): exosome complex component CSL4 [K07573]
cnot4b (134314989): CCR4-NOT transcription complex subunit 4 [K10643; EC 2.3.2.27]
cnot4a (134319504): CCR4-NOT transcription complex subunit 4 [K10643; EC 2.3.2.27]
exosc4 (134311746): exosome complex component RRP41 [K11600]
pan2 (134333360): PAB-dependent poly(A)-specific ribonuclease subunit 2 [K12571; EC 3.1.13.4]
pan3 (134301020): PAB-dependent poly(A)-specific ribonuclease subunit 3 [K12572]
cnot3a (134310873): CCR4-NOT transcription complex subunit 3 [K12580]
cnot3b (134329614): CCR4-NOT transcription complex subunit 3 [K12580]
cnot7 (134318839): CCR4-NOT transcription complex subunit 7/8 [K12581]
cnot8 (134330299): CCR4-NOT transcription complex subunit 7/8 [K12581]
134332836: m7GpppX diphosphatase-like [K12584; EC 3.6.1.59]
dis3 (134329319): exosome complex exonuclease DIS3/RRP44 [K12585; EC 3.1.13.-]
exosc8 (134332115): exosome complex component RRP43 [K12586]
exosc6 (134331300): exosome complex component MTR3 [K12587]
exosc7 (134306018): exosome complex component RRP42 [K12589]
exosc5 (134323069): exosome complex component RRP46 [K12590]
exosc10 (134318300): exosome complex exonuclease RRP6 [K12591; EC 3.1.13.-]
c1d (134314430): exosome complex protein LRP1 [K12592]
mphosph6 (134320453): M-phase phosphoprotein 6, animal type [K12593]
zcchc7 (134326398): protein AIR1/2 [K12597]
mtrex (134332098): ATP-dependent RNA helicase DOB1 [K12598; EC 5.6.2.6]
skic2 (134328606): antiviral helicase SKI2 [K12599; EC 5.6.2.6]
skic3 (134335099): superkiller protein 3 [K12600]
skic8 (134312001): WD repeat-containing protein 61 [K12602]
cnot6b (134319416): CCR4-NOT transcription complex subunit 6 [K12603; EC 3.1.13.4]
cnot6a (134330341): CCR4-NOT transcription complex subunit 6 [K12603; EC 3.1.13.4]
cnot6l (134335212): CCR4-NOT transcription complex subunit 6 [K12603; EC 3.1.13.4]
cnot1 (134319537): CCR4-NOT transcription complex subunit 1 [K12604]
cnot2 (134310806): CCR4-NOT transcription complex subunit 2 [K12605]
cnot9 (134304012): CCR4-NOT transcription complex subunit 9 [K12606]
cnot10 (134309958): CCR4-NOT transcription complex subunit 10 [K12607]
134332213: mRNA-decapping enzyme subunit 2 [K12613; EC 3.6.1.62]
ddx61 (134309937): ATP-dependent RNA helicase DDX6/DHH1 [K12614; EC 5.6.2.7]
ddx6 (134323669): ATP-dependent RNA helicase DDX6/DHH1 [K12614; EC 5.6.2.7]
134329495: ATP-dependent RNA helicase DDX6/DHH1 [K12614; EC 5.6.2.7]
edc3 (134319061): enhancer of mRNA-decapping protein 3 [K12615]
edc4 (134322778): enhancer of mRNA-decapping protein 4 [K12616]
patl1 (134326509): DNA topoisomerase 2-associated protein PAT1 [K12617]
xrn1 (134302902): 5'-3' exoribonuclease 1 [K12618; EC 3.1.13.-]
xrn2 (134320364): 5'-3' exoribonuclease 2 [K12619; EC 3.1.13.-]
lsm1 (134318594): U6 snRNA-associated Sm-like protein LSm1 [K12620]
lsm2 (134316184): U6 snRNA-associated Sm-like protein LSm2 [K12621]
lsm3 (134301907): U6 snRNA-associated Sm-like protein LSm3 [K12622]
lsm4 (134331099): U6 snRNA-associated Sm-like protein LSm4 [K12623]
lsm5 (134322146): U6 snRNA-associated Sm-like protein LSm5 [K12624]
lsm6 (134314612): U6 snRNA-associated Sm-like protein LSm6 [K12625]
lsm7 (134331458): U6 snRNA-associated Sm-like protein LSm7 [K12626]
lsm8 (134323735): U6 snRNA-associated Sm-like protein LSm8 [K12627]
pabpc1a (134301376): polyadenylate-binding protein [K13126]
pabpc1l (134317864): polyadenylate-binding protein [K13126]
pabpc4 (134325296): polyadenylate-binding protein [K13126]
pabpc1b (134328117): polyadenylate-binding protein [K13126]
dhx36 (134322907): ATP-dependent RNA helicase DHX36 [K14442; EC 5.6.2.6]
tob1a (134300041): protein Tob/BTG [K14443]
btg2 (134301663): protein Tob/BTG [K14443]
si:dkey-42i9.4 (134301788): protein Tob/BTG [K14443]
btg4 (134303536): protein Tob/BTG [K14443]
134309230: protein Tob/BTG [K14443]
si:dkey-79d12.5 (134310364): protein Tob/BTG [K14443]
btg1 (134312137): protein Tob/BTG [K14443]
tob1b (134321540): protein Tob/BTG [K14443]
zgc:103759 (134333534): U8 snoRNA-decapping enzyme [K16855; EC 3.6.1.62, 3.6.1.64]
dis3l (134304038): DIS3-like exonuclease 1 [K18681; EC 3.1.13.-]
